Organism: Phialocephala subalpina. Proteins placed by automatic annotation (unreviewed entries).

Member: 2-methoxy-6-polyprenyl-1,4-benzoquinol methylase (EC 2.1.1.201). Genes: COQ5 (PAC_02061, A0A1L7WHD0)
  a 2-methoxy-6-(all-trans-polyprenyl)benzene-1,4-diol + S-adenosyl-L-methionine = a 5-methoxy-2-methyl-3-(all-trans-polyprenyl)benzene-1,4-diol + S-adenosyl-L-homocysteine + H(+) [RHEA:28286]
Member: 3-demethylubiquinol 3-O-methyltransferase (EC 2.1.1.64); polyprenyldihydroxybenzoate methyltransferase (EC 2.1.1.114). Genes: COQ3 (PAC_07006, A0A1L7WWH4)
  a 3-demethylubiquinol + S-adenosyl-L-methionine = a ubiquinol + S-adenosyl-L-homocysteine + H(+) [RHEA:44380]
  a 3-demethylubiquinone + S-adenosyl-L-methionine = a ubiquinone + S-adenosyl-L-homocysteine [RHEA:81215]
  a 3,4-dihydroxy-5-(all-trans-polyprenyl)benzoate + S-adenosyl-L-methionine = a 4-hydroxy-3-methoxy-5-(all-trans-polyprenyl)benzoate + S-adenosyl-L-homocysteine + H(+) [RHEA:44452]
Member: 4-hydroxybenzoate polyprenyltransferase (EC 2.5.1.39). Genes: PAC_03025 (A0A1L7WK47)
  an all-trans-polyprenyl diphosphate + 4-hydroxybenzoate = a 4-hydroxy-3-(all-trans-polyprenyl)benzoate + diphosphate [RHEA:44504]
Member: 3-demethoxyubiquinol 3-hydroxylase (EC 1.14.99.60). Genes: COQ7 (PAC_09785, A0A1L7X4E4)
  a 5-methoxy-2-methyl-3-(all-trans-polyprenyl)benzene-1,4-diol + AH2 + O2 = a 3-demethylubiquinol + A + H2O [RHEA:50908]
Member: 4-hydroxy-3-methoxy-5-polyprenylbenzoate decarboxylase (EC 4.1.1.130). Genes: COQ4 (PAC_08329, A0A1L7X094)
  a 4-hydroxy-3-methoxy-5-(all-trans-polyprenyl)benzoate + H(+) = a 2-methoxy-6-(all-trans-polyprenyl)phenol + CO2 [RHEA:81179]
Member: 4-hydroxy-3-polyprenylbenzoate 5-hydroxylase (EC 1.14.15.45); 2-methoxy-6-polyprenylphenol 4-hydroxylase (EC 1.14.15.46). Genes: COQ6 (PAC_00498, A0A1L7WCV4)
  a 4-hydroxy-3-(all-trans-polyprenyl)benzoate + 2 reduced [2Fe-2S]-[ferredoxin] + O2 + 2 H(+) = a 3,4-dihydroxy-5-(all-trans-polyprenyl)benzoate + 2 oxidized [2Fe-2S]-[ferredoxin] + H2O [RHEA:81195]
  a 2-methoxy-6-(all-trans-polyprenyl)phenol + 2 reduced [2Fe-2S]-[ferredoxin] + O2 + 2 H(+) = a 2-methoxy-6-(all-trans-polyprenyl)benzene-1,4-diol + 2 oxidized [2Fe-2S]-[ferredoxin] + H2O [RHEA:81183]
Other members. Genes: PAC_07316 (A0A1L7WXC8)

Pathway: ubiquinone biosynthesis (cofactor biosynthesis) in Phialocephala subalpina.
